Organism: Pisum sativum
Source: MapMan bin assignment (PLAZA 5.0)

Genes assigned to this bin (1):
- Psat0s3278g0040

MapMan bin: RNA biosynthesis > RNA polymerase II-dependent transcription > RNA polymerase-II assembly and nuclear import > assembly factor (RPAP3)
Identifier: 15.3.1.1
Parent bin: RNA biosynthesis > RNA polymerase II-dependent transcription > RNA polymerase-II assembly and nuclear import
